Glutathione metabolism in Hanseniaspora guilliermondii

Class: Sulfur metabolism. Proteins placed by automatic annotation (unreviewed entries).

Member: gamma-glutamyltransferase (EC 2.3.2.2); glutathione gamma-glutamate hydrolase (EC 3.4.19.13). Genes: HGUI_00475 (A0A1L0B005)
  an N-terminal (5-L-glutamyl)-[peptide] + an alpha-amino acid = 5-L-glutamyl amino acid + an N-terminal L-alpha-aminoacyl-[peptide] [RHEA:23904]
  glutathione + H2O = L-cysteinylglycine + L-glutamate [RHEA:28807]
  an S-substituted glutathione + H2O = an S-substituted L-cysteinylglycine + L-glutamate [RHEA:59468]
